Glycolysis in Nocardia terpenica

Class: Carbohydrate degradation. Proteins placed by automatic annotation (unreviewed entries).

Sub-pathway: D-glyceraldehyde 3-phosphate and glycerone phosphate from D-glucose
Step 2 of 4: glucose-6-phosphate isomerase (EC 5.3.1.9). Genes: pgi (AWN90_39225, A0A164K9U1)
  alpha-D-glucose 6-phosphate = beta-D-fructose 6-phosphate [RHEA:11816]
Step 3 of 4: 6-phosphofructokinase (EC 2.7.1.11). Genes: pfkA (AWN90_06185, A0A164J8E4)
  beta-D-fructose 6-phosphate + ATP = beta-D-fructose 1,6-bisphosphate + ADP + H(+) [RHEA:16109]
Step 4 of 4: fructose-bisphosphate aldolase (EC 4.1.2.13). Genes: AWN90_42435 (A0A164K944)
  beta-D-fructose 1,6-bisphosphate = D-glyceraldehyde 3-phosphate + dihydroxyacetone phosphate [RHEA:14729]

Sub-pathway: D-glyceraldehyde 3-phosphate from glycerone phosphate
Step 1 of 1: triose-phosphate isomerase (EC 5.3.1.1). Genes: tpiA (AWN90_26585, A0A164LGJ6), AWN90_32815 (A0A164MJU6)
  D-glyceraldehyde 3-phosphate = dihydroxyacetone phosphate [RHEA:18585]

Sub-pathway: pyruvate from D-glyceraldehyde 3-phosphate
Step 2 of 5: phosphoglycerate kinase (EC 2.7.2.3). Genes: pgk (AWN90_26580, A0A164LGI7)
  (2R)-3-phosphoglycerate + ATP = (2R)-3-phospho-glyceroyl phosphate + ADP [RHEA:14801]
Step 3 of 5: phosphoglycerate mutase (2,3-diphosphoglycerate-dependent) (EC 5.4.2.11); phosphoglycerate mutase (2,3-diphosphoglycerate-independent) (EC 5.4.2.12). Genes: gpmA (AWN90_40635, A0A164KAU1)
  (2R)-2-phosphoglycerate = (2R)-3-phosphoglycerate [RHEA:15901]
Step 4 of 5: phosphopyruvate hydratase (EC 4.2.1.11). Genes: eno (AWN90_00020, A0A161WRX6)
  (2R)-2-phosphoglycerate = phosphoenolpyruvate + H2O [RHEA:10164]
Step 5 of 5: pyruvate kinase (EC 2.7.1.40). Genes: AWN90_34240 (A0A161XJW2)
  pyruvate + ATP = phosphoenolpyruvate + ADP + H(+) [RHEA:18157]
